AMP biosynthesis via de novo pathway in Robiginitalea biformata HTCC2501

Class: Purine metabolism. Proteins placed by automatic annotation (unreviewed entries).

Sub-pathway: AMP from IMP
Step 1 of 2: adenylosuccinate synthase (EC 6.3.4.4). Genes: purA (RB2501_01785, A4CQ32)
  IMP + L-aspartate + GTP = N(6)-(1,2-dicarboxyethyl)-AMP + GDP + phosphate + 2 H(+) [RHEA:15753]
Step 2 of 2: adenylosuccinate lyase (EC 4.3.2.2). Genes: RB2501_00171 (A4CNH7)
  N(6)-(1,2-dicarboxyethyl)-AMP = fumarate + AMP [RHEA:16853]
  (2S)-2-[5-amino-1-(5-phospho-beta-D-ribosyl)imidazole-4-carboxamido]succinate = 5-amino-1-(5-phospho-beta-D-ribosyl)imidazole-4-carboxamide + fumarate [RHEA:23920]
